Protein biosynthesis > mRNA quality control > NMD Nonsense-Mediated Decay > eRF1-eRF3 aberrant mRNA detection complex
Eragrostis curvula, MapMan bin assignment (PLAZA 5.0)

Identifier: 17.3.2.1
Parent bin: Protein biosynthesis > mRNA quality control > NMD Nonsense-Mediated Decay
Child terms with annotated genes: Protein biosynthesis > mRNA quality control > NMD Nonsense-Mediated Decay > eRF1-eRF3 aberrant mRNA detection complex > component eRF1 (3); Protein biosynthesis > mRNA quality control > NMD Nonsense-Mediated Decay > eRF1-eRF3 aberrant mRNA detection complex > GTPase component eRF3 (2)

Protein biosynthesis > mRNA quality control > NMD Nonsense-Mediated Decay > eRF1-eRF3 aberrant mRNA detection complex > component eRF1 (3):
EJB05_11515, EJB05_44120, EJB05_44159

Protein biosynthesis > mRNA quality control > NMD Nonsense-Mediated Decay > eRF1-eRF3 aberrant mRNA detection complex > GTPase component eRF3 (2):
EJB05_21770, EJB05_40407
